Pathway: D-Amino acid metabolism - Acetobacter ascendens
KEGG pathway aasc00470
Organism: Acetobacter ascendens (Prokaryotes > Bacteria > Alphaproteobacteria > Acetobacter)
Genes are placed on KEGG's reference pathway by orthology. The organism may not use every step.
Class: Metabolism > Metabolism of other amino acids

## Reactions
* L-Alanine <=> D-Alanine (R00401, EC 5.1.1.1). Catalysed by alanine racemase: A4S02_13360.
* D-Alanine => D-Alanyl-D-alanine. ATP + 2 D-Alanine <=> ADP + Orthophosphate + D-Alanyl-D-alanine (R01150, EC 6.3.2.4). Catalysed by D-alanine-D-alanine ligase: A4S02_07645.
* D-Glutamine => D-Glutamate. D-Glutamine + H2O <=> D-Glutamate + Ammonia (R01579, EC 3.5.1.2). Catalysed by phosphoribosylformylglycinamidine synthase subunit PurQ / glutaminase: A4S02_03985.
* D-Glutamate => UDP-N-acetylmuramoyl-L-alanyl-D-glutamate. ATP + UDP-N-acetylmuramoyl-L-alanine + D-Glutamate <=> ADP + Orthophosphate + UDP-N-acetylmuramoyl-L-alanyl-D-glutamate (R02783, EC 6.3.2.9). Catalysed by UDP-N-acetylmuramoylalanine--D-glutamate ligase: A4S02_07620.
* L-Glutamate <=> D-Glutamate (R00260, EC 5.1.1.3). Catalysed by glutamate racemase: A4S02_03280.
* D-Phenylalanine => Phenylpyruvate. D-Phenylalanine + H2O + Quinone <=> Phenylpyruvate + Ammonia + Hydroquinone (R01374, EC 1.4.5.1). Catalysed by D-amino-acid dehydrogenase: A4S02_01105, A4S02_13365.
* LL-2,6-Diaminoheptanedioate <=> meso-2,6-Diaminoheptanedioate (R02735, EC 5.1.1.7). Catalysed by diaminopimelate epimerase: A4S02_13515.
* meso-2,6-Diaminoheptanedioate => L-Lysine. meso-2,6-Diaminoheptanedioate <=> L-Lysine + CO2 (R00451, EC 4.1.1.20). Catalysed by diaminopimelate decarboxylase: A4S02_02265.
